Organism: Marchantia polymorpha
Source: MapMan bin assignment (PLAZA 5.0)

Genes assigned to this bin (1):
- Mapoly0066s0098

MapMan bin: DNA damage response > base excision repair (BER) > oxoguanine DNA glycosylase (OGG1)
Identifier: 14.5.2
Parent bin: DNA damage response > base excision repair (BER)
